MapMan bin: Carbohydrate metabolism > starch metabolism > degradation
Species: Arabidopsis thaliana
Database: MapMan bin assignment (Mercator4 X4, Ensembl Plants 39)
Identifier: 3.2.2
Parent bin: Carbohydrate metabolism > starch metabolism
Child terms with annotated genes: Carbohydrate metabolism > starch metabolism > degradation > phosphorylation (3); Carbohydrate metabolism > starch metabolism > degradation > dephosphorylation (1); Carbohydrate metabolism > starch metabolism > degradation > hydrolysis and phosphorolysis (11); Carbohydrate metabolism > starch metabolism > degradation > sugar translocation (3); Carbohydrate metabolism > starch metabolism > degradation > maltose metabolism (2)

Carbohydrate metabolism > starch metabolism > degradation > phosphorylation (3):
AT1G42430, PWD, SEX1

Carbohydrate metabolism > starch metabolism > degradation > dephosphorylation (1):
SEX4

Carbohydrate metabolism > starch metabolism > degradation > hydrolysis and phosphorolysis (11):
LDA BAM1 BAM5 PHS2 BMY3 ISA1 BMY2 DBE1 BAM4 AMY2 AMY1

Carbohydrate metabolism > starch metabolism > degradation > sugar translocation (3):
AT5G17523, PGLCT, RCP1

Carbohydrate metabolism > starch metabolism > degradation > maltose metabolism (2):
DPE2, PHS2
